Pentose and glucuronate interconversions - Marinobacterium aestuarii
KEGG pathway mars00040
Organism: Marinobacterium aestuarii (Prokaryotes > Bacteria > other Gammaproteobacteria > Marinobacterium)
Genes are placed on KEGG's reference pathway by orthology. The organism may not use every step.
Class: Metabolism > Carbohydrate metabolism

## Reactions
  UDP-glucose <=> UDP-glucuronate. UDP-glucose + H2O + 2 NAD+ <=> UDP-glucuronate + 2 NADH + 2 H+ (R00286, EC 1.1.1.22). Catalysed by UDPglucose 6-dehydrogenase: A8C75_05090, A8C75_15045.
  Xylitol <=> D-Xylulose. Xylitol + NAD+ <=> D-Xylulose + NADH + H+ (R01896, EC 1.1.1.9). Catalysed by D-xylulose reductase: A8C75_01555.
  D-Xylulose <=> D-Xylulose 5-phosphate. ATP + D-Xylulose <=> ADP + D-Xylulose 5-phosphate (R01639, EC 2.7.1.17). Catalysed by xylulokinase: A8C75_14680.
  D-Glucose 1-phosphate => UDP-glucose. UTP + D-Glucose 1-phosphate <=> Diphosphate + UDP-glucose (R00289, EC 2.7.7.9). Catalysed by UTP--glucose-1-phosphate uridylyltransferase: A8C75_05100.
  D-Fructuronate <=> D-Mannonate. D-Mannonate + NAD+ <=> D-Fructuronate + NADH + H+ (R02454, EC 1.1.1.57). Catalysed by fructuronate reductase: A8C75_13585.
  D-Mannonate <=> 2-Dehydro-3-deoxy-D-gluconate. D-Mannonate <=> 2-Dehydro-3-deoxy-D-gluconate + H2O (R05606, EC 4.2.1.8). Catalysed by mannonate dehydratase: A8C75_12315; mannonate dehydratase: A8C75_02240, A8C75_12290.
  L-Gulonate <=> D-Fructuronate. L-Gulonate + NAD+ <=> D-Fructuronate + NADH + H+ (R10848, EC 1.1.1.380). Catalysed by L-gulonate 5-dehydrogenase: A8C75_12295.
  3-Dehydro-L-gulonate <=> (4R,5S)-4,5,6-Trihydroxy-2,3-dioxohexanoate. 3-Dehydro-L-gulonate + NAD+ <=> (4R,5S)-4,5,6-Trihydroxy-2,3-dioxohexanoate + NADH + H+ (R02637, EC 1.1.1.130). Catalysed by 3-dehydro-L-gulonate 2-dehydrogenase: A8C75_18935.
  3-Dehydro-L-gulonate <=> (4R,5S)-4,5,6-Trihydroxy-2,3-dioxohexanoate. 3-Dehydro-L-gulonate + NADP+ <=> (4R,5S)-4,5,6-Trihydroxy-2,3-dioxohexanoate + NADPH + H+ (R02639, EC 1.1.1.130). Catalysed by 3-dehydro-L-gulonate 2-dehydrogenase: A8C75_18935.
  L-Xylulose <=> L-Lyxose (R01906, EC 5.3.1.-). Catalysed by L-rhamnose isomerase / sugar isomerase: A8C75_14570.
  D-Xylose => D-Xylonolactone. D-Xylose + NAD+ <=> D-Xylonolactone + NADH + H+ (R01429, EC 1.1.1.175). Catalysed by D-xylose 1-dehydrogenase: A8C75_16385.
  2,5-Dioxopentanoate => 2-Oxoglutarate. 2,5-Dioxopentanoate + NADP+ + H2O <=> 2-Oxoglutarate + NADPH + H+ (R00264, EC 1.2.1.26). Catalysed by 2,5-dioxopentanoate dehydrogenase: A8C75_00815, A8C75_16375, A8C75_18985.
  2,5-Dioxopentanoate => 2-Oxoglutarate. 2,5-Dioxopentanoate + NAD+ + H2O <=> 2-Oxoglutarate + NADH + H+ (R11768, EC 1.2.1.-). Catalysed by alpha-ketoglutaric semialdehyde dehydrogenase: A8C75_14955.
  4-Deoxy-L-threo-hex-4-enopyranuronate <=> 5-Dehydro-4-deoxy-D-glucuronate (R13196, EC 4.2.99.25). Catalysed by unsaturated pyranuronate lyase: A8C75_02230.
  2-Dehydro-3-deoxy-D-gluconate <=> (4S)-4,6-Dihydroxy-2,5-dioxohexanoate. 2-Dehydro-3-deoxy-D-gluconate + NAD+ <=> (4S)-4,6-Dihydroxy-2,5-dioxohexanoate + NADH + H+ (R01542, EC 1.1.1.127). Catalysed by 2-dehydro-3-deoxy-D-gluconate 5-dehydrogenase: A8C75_14495.
  D-Ribulose 5-phosphate <=> D-Xylulose 5-phosphate (R01529, EC 5.1.3.1). Catalysed by ribulose-phosphate 3-epimerase: A8C75_04550.
